Organism: Mus musculus
Source: Rat Genome Database disease ontology annotations
Evidence codes: ISO sequence orthology

Genes annotated directly (12):
- Abcc6 (ATP-binding cassette, sub-family C member 6): ISO from ClinVar PMID:10811882
- Agxt2 (alanine-glyoxylate aminotransferase 2): ISO PMID:24186881
- Alpl (alkaline phosphatase, liver/bone/kidney): ISO from ClinVar PMID:10679946
- Bad (BCL2-associated agonist of cell death): ISO PMID:23658678
- Bak1 (BCL2-antagonist/killer 1): ISO PMID:23658678
- Bax (BCL2-associated X protein): ISO PMID:23658678
- Bbc3 (BCL2 binding component 3): ISO PMID:23658678
- Casp3 (caspase 3): ISO PMID:23658678
- Eif3e (eukaryotic translation initiation factor 3, subunit E): treatment, ISO PMID:21771896
- Epas1 (endothelial PAS domain protein 1): treatment, ISO PMID:21771896
- Mdm2 (MDM2 proto-oncogene): treatment, ISO PMID:23658678
- Sirt2 (sirtuin 2): ISO PMID:23658678

Disease: intermittent claudication
A symptom complex characterized by pain and weakness in SKELETAL MUSCLE group associated with exercise, such as leg pain and weakness brought on by walking. Such muscle limpness disappears after a brief rest and is often relates to arterial STENOSIS; muscle ISCHEMIA; and accumulation of LACTATE.
Identifier: DOID:3669
Synonyms: Charcot's syndrome; intermittent vascular claudication
Parent terms: is a arteriosclerosis; is a Signs and Symptoms
